# Teichoic acid biosynthesis - Thermococcus barophilus
KEGG pathway tba00552
Organism: Thermococcus barophilus (Prokaryotes > Archaea > Methanobacteriota > Thermococcus)
Genes are placed on KEGG's reference pathway by orthology. The organism may not use every step.
Only part of this genome's gene assignments is listed here.
Class: Metabolism > Glycan biosynthesis and metabolism

Reactions
- di-trans,poly-cis-Undecaprenyl diphosphate => di-trans,poly-cis-Undecaprenyl phosphate. di-trans,poly-cis-Undecaprenyl diphosphate + H2O <=> di-trans,poly-cis-Undecaprenyl phosphate + Orthophosphate (R05627, EC 3.6.1.27). Catalysed by undecaprenyl-diphosphatase: TERMP_00700.
